# Integrated stress response (ISR) signaling pathway - Cognatishimia activa
KEGG pathway cact04156
Organism: Cognatishimia activa (Prokaryotes > Bacteria > Alphaproteobacteria > Cognatishimia)
Genes are placed on KEGG's reference pathway by orthology. The organism may not use every step.
Only part of this genome's gene assignments is listed here.
Class: Cellular Processes > Cell growth and death

Genes:
  dnaK (HZ995_05900): molecular chaperone DnaK [K04043]
  groL (HZ995_02560): chaperonin GroEL [K04077; EC 5.6.1.7]
